L-leucine biosynthesis in Haloferax profundi

Class: Amino-acid biosynthesis. Proteins placed by automatic annotation (unreviewed entries).

Sub-pathway: L-leucine from 3-methyl-2-oxobutanoate
Step 2 of 4: 3-isopropylmalate dehydratase (EC 4.2.1.33). Genes: leuC (AUR66_15145, A0A0W1SL42), leuD (AUR66_15150, A0A0W1SLE0), AUR66_05445 (A0A0W1SWY2), leuC (AUR66_05450, A0A0W1SWY4)
  (2R,3S)-3-isopropylmalate = (2S)-2-isopropylmalate [RHEA:32287]
Step 4 of 4: branched-chain-amino-acid transaminase (EC 2.6.1.42). Genes: ilvE (AUR66_09730, A0A0W1STE9)
  L-isoleucine + 2-oxoglutarate = (S)-3-methyl-2-oxopentanoate + L-glutamate [RHEA:24801]
  L-valine + 2-oxoglutarate = 3-methyl-2-oxobutanoate + L-glutamate [RHEA:24813]
  L-leucine + 2-oxoglutarate = 4-methyl-2-oxopentanoate + L-glutamate [RHEA:18321]
